Phosphatidylethanolamine biosynthesis in Geodermatophilus tzadiensis

Class: Phospholipid metabolism. Proteins placed by automatic annotation (unreviewed entries).

Sub-pathway: phosphatidylethanolamine from CDP-diacylglycerol
Step 2 of 2: phosphatidylserine decarboxylase (EC 4.1.1.65). Genes: psd (LY71_101103, A0A2T0U1G0)
  a 1,2-diacyl-sn-glycero-3-phospho-L-serine + H(+) = a 1,2-diacyl-sn-glycero-3-phosphoethanolamine + CO2 [RHEA:20828]
